KBase model GCF_000144915.1: Amino sugar and nucleotide sugar metabolism
Organism: Acidilobus saccharovorans 345-15
8 reactions and 7 genes.
The model file names no subsystems; reactions are grouped by the subsystem or pathway that their identifiers have in BiGG, VMH, KEGG or MetaCyc, so a group may be only a fragment of its pathway.

- H2O + N-Acetyl-D-glucosamine 6-phosphate ⇌ Acetate + D-Glucosamine phosphate in the cytosol. N-Acetyl-D-glucosamine-6-phosphate amidohydrolase (EC 3.5.1.25), encoded by nagA [ASAC_RS06795].
- D-Glucosamine1-phosphate ⇌ D-Glucosamine phosphate in the cytosol. D-Glucosamine 1-phosphate 1,6-phosphomutase (EC 5.4.2.10), encoded by ASAC_RS05855 and glmM [ASAC_RS03750].
- UDP-glucose + Sulfite ⇌ H2O + UDP-6-sulfoquinovose in the cytosol. UDP-6-sulfo-6-deoxyglucose sulfohydrolase (EC 3.13.1.1), encoded by ASAC_RS02505.
- Acetyl-CoA + D-Glucosamine1-phosphate → CoA + H+ + N-Acetyl-D-glucosamine1-phosphate in the cytosol. Acetyl-CoA:D-glucosamine-1-phosphate N-acetyltransferase (EC 2.3.1.157), encoded by glmU [ASAC_RS05520].
- UTP + N-Acetyl-D-glucosamine1-phosphate ⇌ PPi + UDP-N-acetylglucosamine in the cytosol. UTP:N-acetyl-alpha-D-glucosamine-1-phosphate uridylyltransferase (EC 2.7.7.23), encoded by glmU [ASAC_RS05520].
- UDP-N-acetylglucosamine ⇌ UDP-N-acetyl-D-galactosamine in the cytosol. UDP-N-acetyl-D-glucosamine 4-epimerase (EC 5.1.3.2, 5.1.3.7), encoded by ASAC_RS01890 and ASAC_RS00310.
- UDP-N-acetylglucosamine + Phosphoenolpyruvate → Phosphate + UDP-N-acetylglucosamine enolpyruvate in the cytosol. Phosphoenolpyruvate:UDP-N-acetyl-D-glucosamine 1-carboxyvinyl-transferase (EC 2.5.1.7), no gene assigned.
- NADPH + H+ + UDP-N-acetylglucosamine enolpyruvate → NADP + UDP-MurNAc in the cytosol. UDP-N-acetylmuramate:NADP+ oxidoreductase (EC 1.1.1.158, 1.3.1.98), no gene assigned.

Genes: ASAC_RS01890, ASAC_RS00310, nagA, ASAC_RS02505, glmU, ASAC_RS05855, glmM